Putrescine degradation in Nothoprocta perdicaria

Class: Amine and polyamine degradation. Proteins placed by automatic annotation (unreviewed entries).

Sub-pathway: N-acetylputrescine from putrescine
Step 1 of 1: diamine N-acetyltransferase (EC 2.3.1.57). Genes: SAT1 (A0A8C6YL10)
  an alkane-alpha,omega-diamine + acetyl-CoA = an N-acetylalkane-alpha,omega-diamine + CoA + H(+) [RHEA:11116]
  spermidine + acetyl-CoA = N(1)-acetylspermidine + CoA + H(+) [RHEA:28150]
  spermine + acetyl-CoA = N(1)-acetylspermine + CoA + H(+) [RHEA:33099]
